# Aminobenzoate degradation - Microbacter sp. GSS18
KEGG pathway mica00627
Organism: Microbacter sp. GSS18 (Prokaryotes > Bacteria > Bacteroidota > Microbacter)
Genes are placed on KEGG's reference pathway by orthology. The organism may not use every step.
Class: Metabolism > Xenobiotics biodegradation and metabolism

Reactions
Anthraniloyl-CoA => 2-Amino-5-oxocyclohex-1-enecarbonyl-CoA. Anthraniloyl-CoA + Oxygen + 2 NADH + 2 H+ <=> 2-Amino-5-oxocyclohex-1-enecarbonyl-CoA + H2O + 2 NAD+ (R03998, EC 1.14.13.40). Catalysed by anthraniloyl-CoA monooxygenase: P0L94_12305.
Anthraniloyl-CoA => 2-Amino-5-oxocyclohex-1-enecarbonyl-CoA. Anthraniloyl-CoA + Oxygen + 2 NADPH + 2 H+ <=> 2-Amino-5-oxocyclohex-1-enecarbonyl-CoA + H2O + 2 NADP+ (R03999, EC 1.14.13.40). Catalysed by anthraniloyl-CoA monooxygenase: P0L94_12305.
Benzoyl phosphate => Benzoate. Benzoyl phosphate + H2O <=> Benzoate + Orthophosphate (R01421, EC 3.6.1.7). Catalysed by acylphosphatase: P0L94_18605.
Vanillate => 3,4-Dihydroxybenzoate. Vanillate + Tetrahydrofolate <=> 3,4-Dihydroxybenzoate + 5-Methyltetrahydrofolate (R10136, EC 2.1.1.341). Catalysed by vanillate/3-O-methylgallate O-demethylase: P0L94_12945, P0L94_12985, P0L94_13025, P0L94_13135, P0L94_13190, P0L94_16895.
4-Hydroxybenzaldehyde => 4-Hydroxybenzoate. 4-Hydroxybenzaldehyde + NAD+ + H2O <=> 4-Hydroxybenzoate + NADH + H+ (R01293, EC 1.2.1.28). Catalysed by benzaldehyde dehydrogenase (NAD): P0L94_12880.
Links Ferulate and Feruloyl-CoA. Ferulate + CoA + ATP <=> Feruloyl-CoA + Products of ATP breakdown (R05744, EC 6.2.1.34). Catalysed by trans-feruloyl-CoA synthase: P0L94_03470, menE (P0L94_13180).
Benzaldehyde => Benzoate. Benzaldehyde + NAD+ + H2O <=> Benzoate + NADH + H+ (R01419, EC 1.2.1.28). Catalysed by benzaldehyde dehydrogenase (NAD): P0L94_12880.
Phenol => Catechol. Phenol + Oxygen + NADPH + H+ <=> Catechol + NADP+ + H2O (R00815, EC 1.14.13.7). Catalysed by phenol 2-monooxygenase (NADPH): P0L94_08480, P0L94_09420.
Phenol => 4-Hydroxybenzoate. 4-Hydroxybenzoate <=> Phenol + CO2 (R01238, EC 4.1.1.61). Catalysed by flavin prenyltransferase: P0L94_10095.
Crotonoyl-CoA => (S)-3-Hydroxybutanoyl-CoA. (S)-3-Hydroxybutanoyl-CoA <=> Crotonoyl-CoA + H2O (R03026, EC 4.2.1.17). Catalysed by enoyl-CoA hydratase: P0L94_12075.
Benzamide => Benzoate. Benzamide + H2O <=> Benzoate + Ammonia (R05590, EC 3.5.1.4). Catalysed by amidase: P0L94_00395, P0L94_14705, P0L94_15350, P0L94_17275.
2-Pyrone-4,6-dicarboxylate => (1E)-4-Oxobut-1-ene-1,2,4-tricarboxylate. 2-Pyrone-4,6-dicarboxylate + H2O <=> (1E)-4-Oxobut-1-ene-1,2,4-tricarboxylate (R04277, EC 3.1.1.57). Catalysed by 2-pyrone-4,6-dicarboxylate lactonase: P0L94_13930.
3-O-Methylgallate => Gallate. 3-O-Methylgallate + Tetrahydrofolate <=> Gallate + 5-Methyltetrahydrofolate (R09271, EC 2.1.1.341). Catalysed by vanillate/3-O-methylgallate O-demethylase: P0L94_12945, P0L94_12985, P0L94_13025, P0L94_13135, P0L94_13190, P0L94_16895.
Gallate => (1E)-4-Oxobut-1-ene-1,2,4-tricarboxylate. Gallate + Oxygen <=> (1E)-4-Oxobut-1-ene-1,2,4-tricarboxylate (R09565, EC 1.13.11.57). Catalysed by gallate dioxygenase: P0L94_13925.
2-Hydroxy-2-hydropyrone-4,6-dicarboxylate + NAD+ <=> 2-Pyrone-4,6-dicarboxylate + NADH + H+ (R04278, EC 1.1.1.312). Catalysed by 2-hydroxy-4-carboxymuconate semialdehyde hemiacetal dehydrogenase: P0L94_13920.
2-Hydroxy-2-hydropyrone-4,6-dicarboxylate + NADP+ <=> 2-Pyrone-4,6-dicarboxylate + NADPH + H+ (R04279, EC 1.1.1.312). Catalysed by 2-hydroxy-4-carboxymuconate semialdehyde hemiacetal dehydrogenase: P0L94_13920.
